Organism: Solanum melongena
Source: EggplantCyc enzyme list, placed on PMN pathways by enzyme name (computationally predicted pathway/genome database)

Reaction steps:
1. (+)-7-epi-jasmonoyl-L-isoleucine + NADPH + dioxygen + H+ => (+)-7-epi-12-hydroxyjasmonoyl-L-isoleucine + NADP+ + H2O (EC 1.14.13)
   enzyme: jasmonoyl-L-amino acid 12-hydroxylase, encoded by SME2.5_02057.1_G00007.1, SME2.5_00085.1_G00040.1, SME2.5_02353.1_G00006.1, SME2.5_00096.1_G00020.1, SME2.5_24893.1_G00001.1, SME2.5_11182.1_G00002.1, SME2.5_00026.1_G00023.1, SME2.5_00026.1_G00024.1
2. (+)-7-epi-12-hydroxyjasmonoyl-L-isoleucine + a reduced [NADPH-hemoprotein reductase] + dioxygen => (+)-7-epi-12-oxojasmonoyl-L-isoleucine + an oxidized [NADPH-hemoprotein reductase] + 2 H2O
   no enzyme is linked to this step in the database
3. (+)-7-epi-12-oxojasmonoyl-L-isoleucine + a reduced [NADPH-hemoprotein reductase] + dioxygen => (+)-7-epi-12-hydroxy-12-oxojasmonoyl-L-isoleucine + H2O + an oxidized [NADPH-hemoprotein reductase] + H+
   no enzyme is linked to this step in the database
4. (+)-7-epi-12-hydroxyjasmonoyl-L-isoleucine + H2O => cis-tuberonic acid + L-isoleucine (EC 3.5.1.127)
   enzyme: jasmonoyl-L-isoleucine hydrolase, encoded by SME2.5_01764.1_G00002.1, SME2.5_00186.1_G00002.1, SME2.5_06675.1_G00001.1, SME2.5_00011.1_G00001.1, SME2.5_01688.1_G00004.1, SME2.5_00030.1_G00024.1
   follows step 1
5. UDP-α-D-glucose + cis-tuberonic acid => cis-tuberonic acid glucoside + UDP + H+ (EC 2.4.1.-)
   no enzyme is linked to this step in the database
6. tuberonic acid + 3'-phosphoadenylyl-sulfate => adenosine 3',5'-bisphosphate + a 12-hydroxyjasmonate sulfate + H+ (EC 2.8.2)
   enzyme: 12-hydroxyjasmonate sulfotransferase, encoded by SME2.5_00529.1_G00007.1
   follows step 4

Genes (15): SME2.5_02057.1_G00007.1, SME2.5_00085.1_G00040.1, SME2.5_02353.1_G00006.1, SME2.5_00096.1_G00020.1, SME2.5_24893.1_G00001.1, SME2.5_11182.1_G00002.1, SME2.5_00026.1_G00023.1, SME2.5_00026.1_G00024.1, SME2.5_01764.1_G00002.1, SME2.5_00186.1_G00002.1, SME2.5_06675.1_G00001.1, SME2.5_00011.1_G00001.1, SME2.5_01688.1_G00004.1, SME2.5_00030.1_G00024.1, SME2.5_00529.1_G00007.1

This is the pathway jasmonoyl-L-isoleucine inactivation

Identifier: PWY-7859
Pathway class: Metabolite Inactivation
Linked pathways: (+)-7-epi-jasmonoyl-L-isoleucine -> jasmonoyl-amino acid conjugates biosynthesis I
Expected taxonomic range: Viridiplantae
Expected taxonomic range: Viridiplantae
References: PMID 27459369, 17995915, 21576464, 25210037, 24467969, 12637544

Summary (from the reference record of this pathway):
Jasmonates, including the conjugate jasmonoyl-L-isoleucine (JA-ILe), are an important class of compounds, related to jasmonic acid, found in many, if not all, plant species. These compounds may participate in a number of biological processes including resistance to herbivores and some pathogens, senescence, reproductive development, and protection against ozone [PMID 16807821, 17513307, 19025383]. The hormonal action of jasmonate is controlled by the precise balance between its biosynthesis and inactivation. One of the main inactivation pathways is the oxidation of jasmonoyl-L-isoleucine at the C-12 position. Three successive oxidation steps, catalyzed by cytochromes P450 CYP94B3 and CYP94C1, can convert the compound to (+)-7-epi-12-hydroxyjasmonoyl-L-isoleucine (12-OHJA), (+)-7-epi-12-oxojasmonoyl-L-isoleucine and (+)-7-epi-12-hydroxy-12-oxojasmonoyl-L-isoleucine [PMID 22215670, 26164240]. The biological role of 12-OHJA is ambiguous. It has been shown to induce tuber formation in potatoes. It appears not to effect root growth and germination in tomato [PMID 17995915], although it does prompt distinct sets of transcriptional changes in that plant [PMID 17995915]. 12OH-JA-Ile is less effective than JA-Ile in promoting COI1-JAZ interaction, although it still maintains some activity as a receptor ligand [PMID 21576464]. 12COOH-JA-Ile, on the other hand, is completely inactive in promoting COI1-JAZ interaction [PMID 25210037]. A branching point exists at the level of (+)-7-epi-12-hydroxyjasmonoyl-L-isoleucine due to the action of hydrolases encoded by the ILL4 and ILL6 genes, which liberate the isoleucyl group, generating cis-tuberonic acid, which so far appears to be inactive. cis-tuberonic acid is known to be sulfated into a 12-hydroxyjasmonate sulfate (12-OHJA) [PMID 17995915] and glucosylated into cis-tuberonic acid glucoside [PMID 24467969]. No biological activity has been attributed to the sulfated 12-OHJA derivative. Unlike methyl JA, a 12-hydroxyjasmonate sulfate does not inhibit germination or root elongation in tomato seedlings [PMID 17995915]. Its fate is also not clear, but it is not likely to be a hydrolyzable storage form of hydroxyjasmonate because the Arabidopsis genome is not predicted to encode sulfatases [PMID 12637544].
